One subsystem of Path2Models BMID000000141152, a genome-scale metabolic model of Shewanella sp. (strain ANA-3): 1 reaction and 1 gene.
The model assigns no subsystems; reactions are grouped by the KEGG pathway of their KEGG reaction, so a group may be only a fragment of its pathway. Arrows are two-way because the pipeline did not curate directions.

- H(+) + NADH(2-) + campest-4-en-3-one ⇌ campest-4-en-3beta-ol + NAD(+) in the intracellular. 3-beta-hydroxysteroid dehydrogenase (EC 1.1.1.-, 1.1.1.145), encoded by MetaCyc_GJ9K_2817_MONOMER.

Subsystem: Brassinosteroid biosynthesis